Corynebacterium-Pseudopelargi (paromita98/RECONSTRUCTION-OF-GENOME-SCALE-METABOLIC-MODEL): gluconeogenesis I
Organism: Corynebacterium pseudopelargi
20 reactions and 11 genes.

1. (S)-malate:NAD+ oxidoreductase (rxn00248_c0), EC 1.1.1.37
   NAD + L-Malate <=> H+ + NADH + Oxaloacetate  (cytosol)
   Genes: NZ_CP033898_1_551187_552155

2. oxaloacetate carboxy-lyase (pyruvate-forming) (rxn00162_c0), EC 4.1.1.112, 4.1.1.3, 7.2.4.2
   H+ + Oxaloacetate => CO2 + Pyruvate  (cytosol)
   Genes: NZ_CP033898_1_1766425_1764956 or NZ_CP033898_1_1857706_1854335

3. ATP:pyruvate,water phosphotransferase (rxn00147_c0), EC 2.7.9.2
   H2O + Pyruvate + ATP => Phosphate + 3 H+ + AMP + Phosphoenolpyruvate  (cytosol)

4. 2-phospho-D-glycerate hydro-lyase (phosphoenolpyruvate-forming) (rxn00459_c0), EC 4.2.1.11
   2-Phospho-D-glycerate <=> H2O + Phosphoenolpyruvate  (cytosol)
   Genes: NZ_CP033898_1_1588086_1586815

5. D-Fructose-1,6-bisphosphate 1-phosphohydrolase (rxn00549_c0), EC 3.1.3.11
   H2O + D-fructose-1,6-bisphosphate => Phosphate + D-fructose-6-phosphate  (cytosol)
   Genes: NZ_CP033898_1_1565803_1566744

6. D-glucose-6-phosphate aldose-ketose-isomerase (rxn00558_c0), EC 5.3.1.9
   D-glucose-6-phosphate <=> D-fructose-6-phosphate  (cytosol)
   Genes: NZ_CP033898_1_1668844_1670478

7. beta-D-Glucose 6-phosphate ketol-isomerase (rxn02380_c0), EC 5.3.1.9
   beta-D-Glucose 6-phosphate <=> D-fructose-6-phosphate  (cytosol)
   Genes: NZ_CP033898_1_1668844_1670478

8. D-fructose-1,6-bisphosphate D-glyceraldehyde-3-phosphate-lyase (glycerone-phosphate-forming) (rxn00786_c0), EC 4.1.2.13, 4.1.2.7
   D-fructose-1,6-bisphosphate <=> Glycerone-phosphate + Glyceraldehyde3-phosphate  (cytosol)

9. D-glyceraldehyde-3-phosphate aldose-ketose-isomerase (rxn00747_c0), EC 5.3.1.1
   Glyceraldehyde3-phosphate <=> Glycerone-phosphate  (cytosol)
   Genes: NZ_CP033898_1_1140176_1140943

10. Sedoheptulose 1,7-bisphosphate D-glyceraldehyde-3-phosphate-lyase (rxn01334_c0), EC 4.1.2.13, 4.1.2.7
   Sedoheptulose 1,7-bisphosphate <=> Glycerone-phosphate + D-Erythrose4-phosphate  (cytosol)

11. D-Fructose 1-phosphate D-glyceraldehyde-3-phosphate-lyase (rxn01870_c0), EC 4.1.2.13, 4.1.2.7
   D-fructose-1-phosphate <=> Glycerone-phosphate + D-Glyceraldehyde  (cytosol)

12. beta-D-fructose-1,6-bisphosphate D-glyceraldehyde-3-phosphate-lyase (glycerone-phosphate-forming) (rxn15116_c0), EC 4.1.2.13, 4.1.2.7
   1,6-di-O-phosphonato-beta-D-fructofuranose <=> Glycerone-phosphate + Glyceraldehyde3-phosphate  (cytosol)

13. D-Glyceraldehyde-3-phosphate:NAD+ oxidoreductase(phosphorylating) (rxn00781_c0), EC 1.2.1.12
   Phosphate + NAD + Glyceraldehyde3-phosphate <=> H+ + NADH + 1,3-Bisphospho-D-glycerate  (cytosol)
   Genes: NZ_CP033898_1_1137636_1138616 or NZ_CP033898_1_1609410_1610819

14. ATP:3-phospho-D-glycerate 1-phosphotransferase (rxn01100_c0), EC 2.7.2.3
   ATP + 3-Phosphoglycerate <=> ADP + 1,3-Bisphospho-D-glycerate  (cytosol)
   Genes: NZ_CP033898_1_1138894_1140102

15. 2-Phospho-D-glycerate 2,3-phosphomutase (rxn01106_c0), EC 5.4.2.11, 3.1.3.13
   2-Phospho-D-glycerate <=> 3-Phosphoglycerate  (cytosol)
   Genes: NZ_CP033898_1_2128075_2127377

16. alpha-D-Glucose 6-phosphate ketol-isomerase (rxn01977_c0), EC 5.3.1.9
   D-glucose-6-phosphate <=> beta-D-Glucose 6-phosphate  (cytosol)
   Genes: NZ_CP033898_1_1668844_1670478

17. 3-Phospho-D-erythronate hydro-lyase (rxn02936_c0), EC 4.2.1.11
   3-Phospho-D-erythronate <=> H2O + Phosphoenol-4-deoxy-3-tetrulosonate  (cytosol)
   Genes: NZ_CP033898_1_1588086_1586815

18. alpha-D-Glucose 6-phosphate ketol-isomerase (rxn15364_c0), EC 5.3.1.9
   6-O-phosphonato-alpha-D-glucopyranose <=> 6-O-phosphonato-beta-D-fructofuranose  (cytosol)
   Genes: NZ_CP033898_1_1668844_1670478

19. beta-D-Fructose 1,6-bisphosphate 1-phosphohydrolase (rxn15494_c0), EC 3.1.3.11
   H2O + 1,6-di-O-phosphonato-beta-D-fructofuranose => Phosphate + 6-O-phosphonato-beta-D-fructofuranose  (cytosol)
   Genes: NZ_CP033898_1_1565803_1566744

20. Fructose-bisphosphatase (rxn33589_c0), EC 3.1.3.11
   H2O + 1,6-di-O-phosphonato-beta-D-fructofuranose => Phosphate + D-fructose-6-phosphate  (cytosol)
   Genes: NZ_CP033898_1_1565803_1566744